Creatine biosynthesis in Rotaria socialis

Class: Amine and polyamine biosynthesis. Proteins placed by automatic annotation (unreviewed entries).

Sub-pathway: creatine from L-arginine and glycine
Step 1 of 2: glycine amidinotransferase (EC 2.1.4.1). Genes: UJA718_LOCUS27403 (A0A817YIZ9), UJA718_LOCUS15070 (A0A820KGH1)
  L-arginine + glycine = guanidinoacetate + L-ornithine [RHEA:13201]
